Pathway: Phenazine biosynthesis - Mycobacteroides immunogenum
KEGG pathway miz00405
Organism: Mycobacteroides immunogenum (Prokaryotes > Bacteria > Actinomycetota > Mycobacteroides)
Derived from the reference map by orthology, which does not show that the pathway is active here.
Class: Metabolism > Biosynthesis of other secondary metabolites

## Reactions
* Chorismate => 2-Amino-2-deoxyisochorismate. 2-Amino-2-deoxyisochorismate + L-Glutamate <=> Chorismate + L-Glutamine (R08956, EC 2.6.1.86). Catalysed by 2-amino-4-deoxychorismate synthase: BAB75_02020.
* 2-Amino-2-deoxyisochorismate => (5S,6S)-6-Amino-5-hydroxycyclohexa-1,3-diene-1-carboxylate. 2-Amino-2-deoxyisochorismate + H2O <=> (5S,6S)-6-Amino-5-hydroxycyclohexa-1,3-diene-1-carboxylate + Pyruvate (R11463, EC 3.3.2.15). Catalysed by trans-2,3-dihydro-3-hydroxyanthranilic acid synthase: BAB75_02015.
* 5-Methylphenazine-1-carboxylate => Pyocyanine. 5-Methylphenazine-1-carboxylate + NADH + Oxygen <=> Pyocyanine + NAD+ + CO2 + H2O (R11346, EC 1.14.13.218). Catalysed by 5-methylphenazine-1-carboxylate 1-monooxygenase: BAB75_11975.
* Chorismate => Anthranilate. Chorismate + L-Glutamine <=> Anthranilate + Pyruvate + L-Glutamate (R00986, EC 4.1.3.27). Catalysed by anthranilate synthase component I: BAB75_14400.
* Phenazine-1-carboxylate => 1-Hydroxyphenazine. Phenazine-1-carboxylate + NADH + Oxygen + H+ <=> 1-Hydroxyphenazine + NAD+ + CO2 + H2O (R11578, EC 1.14.13.218). Catalysed by 5-methylphenazine-1-carboxylate 1-monooxygenase: BAB75_11975.
